Organism: Oryza alta
Source: MapMan bin assignment (PLAZA 5.0)

Recombinase (3):
GWHGAZTO010426, GWHGAZTO013670, GWHGAZTO062622

DMC1-recruitment protein (2):
GWHGAZTO041090 GWHGAZTO053382

RAD51c-XRCC3 accessory DSB repair heterodimer (4):
GWHGAZTO003497, GWHGAZTO055857, GWHGAZTO019063, GWHGAZTO070681

RPA presynaptic filament assembly factor complex (14):
GWHGAZTO073590 GWHGAZTO073173 GWHGAZTO022779 GWHGAZTO054241 GWHGAZTO072692 GWHGAZTO040298 GWHGAZTO001166 GWHGAZTO019654 GWHGAZTO081467 GWHGAZTO071323 GWHGAZTO021062 GWHGAZTO021551 GWHGAZTO089024 GWHGAZTO032409

HOP2-MND1 presynaptic filament stabilization complex (4):
GWHGAZTO026268, GWHGAZTO050548, GWHGAZTO076213, GWHGAZTO097035

MapMan bin: Cell cycle organisation > mitosis and meiosis > meiotic recombination > DNA strand exchange
Identifier: 13.3.5.4
Parent bin: Cell cycle organisation > mitosis and meiosis > meiotic recombination
Child terms with annotated genes: Cell cycle organisation > mitosis and meiosis > meiotic recombination > DNA strand exchange > recombinase (DMC1) (3); Cell cycle organisation > mitosis and meiosis > meiotic recombination > DNA strand exchange > DMC1-recruitment protein (BRCA2) (2); Cell cycle organisation > mitosis and meiosis > meiotic recombination > DNA strand exchange > RAD51c-XRCC3 accessory DSB repair heterodimer (4); Cell cycle organisation > mitosis and meiosis > meiotic recombination > DNA strand exchange > RPA presynaptic filament assembly factor complex (14); Cell cycle organisation > mitosis and meiosis > meiotic recombination > DNA strand exchange > HOP2-MND1 presynaptic filament stabilization complex (4)
